Galactose metabolism in Micromonospora pallida

Class: Carbohydrate metabolism. Proteins placed by automatic annotation (unreviewed entries).

Member: galactokinase (EC 2.7.1.6). Genes: galK (GA0074692_4328, A0A1C6T3F9)
  alpha-D-galactose + ATP = alpha-D-galactose 1-phosphate + ADP + H(+) [RHEA:13553]
Member: UDP-glucose 4-epimerase (EC 5.1.3.2). Genes: GA0074692_4327 (A0A1C6T438), GA0074692_6268 (A0A1C6TIF6)
  UDP-alpha-D-glucose = UDP-alpha-D-galactose [RHEA:22168]
